Regulon: LOC_Os01g12860 targets
Species: Oryza sativa Japonica Group
Database: PlantRegMap

Genes with the motif in their promoter (867):
ChrUn.fgenesh.gene.28 ChrUn.fgenesh.gene.3 ChrUn.fgenesh.gene.89 CPK23 LOC_Os01g01150 LOC_Os01g01295 LOC_Os01g04860 LOC_Os01g05780 LOC_Os01g06300 LOC_Os01g06540 LOC_Os01g06630 LOC_Os01g07364 LOC_Os01g09340 LOC_Os01g10660 LOC_Os01g12350 LOC_Os01g12950 LOC_Os01g15280 LOC_Os01g15750 LOC_Os01g16650 LOC_Os01g17065 LOC_Os01g17110 LOC_Os01g17150 LOC_Os01g17402 LOC_Os01g19130 LOC_Os01g19640
LOC_Os01g23620 LOC_Os01g24100 LOC_Os01g25060 LOC_Os01g25900 LOC_Os01g26370 LOC_Os01g27210 LOC_Os01g27800 LOC_Os01g27890 LOC_Os01g27930 LOC_Os01g28020 LOC_Os01g28140 LOC_Os01g31180 LOC_Os01g31430 LOC_Os01g31910 LOC_Os01g33040 LOC_Os01g33150 LOC_Os01g34820 LOC_Os01g35580 LOC_Os01g36730 LOC_Os01g37080 LOC_Os01g37360 LOC_Os01g39660 LOC_Os01g40310 LOC_Os01g40320 LOC_Os01g40760
LOC_Os01g40890 LOC_Os01g42590 LOC_Os01g43020 LOC_Os01g45360 LOC_Os01g47160 LOC_Os01g47940 LOC_Os01g48330 LOC_Os01g49120 LOC_Os01g49730 LOC_Os01g49740 LOC_Os01g51100 LOC_Os01g51830 LOC_Os01g52250 LOC_Os01g52330 LOC_Os01g52840 LOC_Os01g53320 LOC_Os01g54650 LOC_Os01g54740 LOC_Os01g54810 LOC_Os01g55220 LOC_Os01g55330 LOC_Os01g55500 LOC_Os01g55720 LOC_Os01g55940 LOC_Os01g56740
LOC_Os01g57830 LOC_Os01g58560 LOC_Os01g59120 LOC_Os01g59540 LOC_Os01g60910 LOC_Os01g61080 LOC_Os01g61220 LOC_Os01g61570 LOC_Os01g61880 LOC_Os01g62990 LOC_Os01g64610 LOC_Os01g67110 LOC_Os01g67590 LOC_Os01g67990 LOC_Os01g68430 LOC_Os01g70560 LOC_Os01g70630 LOC_Os01g70750 LOC_Os01g71430 LOC_Os01g71460 LOC_Os01g73930 LOC_Os01g74146 LOC_Os01g74200 LOC_Os01g74220 LOC_Os02g01400
LOC_Os02g02610 LOC_Os02g04910 LOC_Os02g05170 LOC_Os02g06000 LOC_Os02g06420 LOC_Os02g07709 LOC_Os02g07890 LOC_Os02g08010 LOC_Os02g10020 LOC_Os02g10440 LOC_Os02g11030 LOC_Os02g11060 LOC_Os02g11650 LOC_Os02g13010 LOC_Os02g13750 LOC_Os02g14280 LOC_Os02g14400 LOC_Os02g14450 LOC_Os02g15220 LOC_Os02g15280 LOC_Os02g15290 LOC_Os02g15810 LOC_Os02g16990 LOC_Os02g17210 LOC_Os02g17420
LOC_Os02g17810 LOC_Os02g18470 LOC_Os02g18700 LOC_Os02g18710 LOC_Os02g19310 LOC_Os02g19990 LOC_Os02g20120 LOC_Os02g20260 LOC_Os02g22170 LOC_Os02g23950 LOC_Os02g24050 LOC_Os02g24760 LOC_Os02g25350 LOC_Os02g27520 LOC_Os02g27960 LOC_Os02g29680 LOC_Os02g29790 LOC_Os02g30340 LOC_Os02g35080 LOC_Os02g35120 LOC_Os02g36740 LOC_Os02g38140 LOC_Os02g38570 LOC_Os02g38670 LOC_Os02g39020
LOC_Os02g39900 LOC_Os02g40350 LOC_Os02g40640 LOC_Os02g43630 LOC_Os02g44060 LOC_Os02g44390 LOC_Os02g47130 LOC_Os02g47180 LOC_Os02g48250 LOC_Os02g48290 LOC_Os02g48410 LOC_Os02g50310 LOC_Os02g50460 LOC_Os02g50799 LOC_Os02g50830 LOC_Os02g51530 LOC_Os02g52550 LOC_Os02g52980 LOC_Os02g53630 LOC_Os02g53780 LOC_Os02g54220 LOC_Os02g54270 LOC_Os02g55130 LOC_Os02g55830 LOC_Os02g56390
LOC_Os02g56570 LOC_Os02g56660 LOC_Os02g56690 LOC_Os02g56750 LOC_Os03g02360 LOC_Os03g02410 LOC_Os03g03630 LOC_Os03g04550 LOC_Os03g06270 LOC_Os03g06280 LOC_Os03g07580 LOC_Os03g07830 LOC_Os03g08950 LOC_Os03g11380 LOC_Os03g11400 LOC_Os03g12130 LOC_Os03g12630 LOC_Os03g13570 LOC_Os03g13880 LOC_Os03g14310 LOC_Os03g14840 LOC_Os03g15510 LOC_Os03g16500 LOC_Os03g18520 LOC_Os03g18630
LOC_Os03g21190 LOC_Os03g21400 LOC_Os03g22290 LOC_Os03g22480 LOC_Os03g22750 LOC_Os03g23030 LOC_Os03g24240 LOC_Os03g24800 LOC_Os03g26690 LOC_Os03g26880 LOC_Os03g27890 LOC_Os03g28090 LOC_Os03g30770 LOC_Os03g31010 LOC_Os03g31510 LOC_Os03g31940 LOC_Os03g32650 LOC_Os03g32820 LOC_Os03g32880 LOC_Os03g33870 LOC_Os03g33950 LOC_Os03g34096 LOC_Os03g35894 LOC_Os03g36439 LOC_Os03g38110
LOC_Os03g39020 LOC_Os03g39960 LOC_Os03g41580 LOC_Os03g44620 LOC_Os03g44840 LOC_Os03g44890 LOC_Os03g45040 LOC_Os03g46920 LOC_Os03g47580 LOC_Os03g49220 LOC_Os03g49430 LOC_Os03g49920 LOC_Os03g50420 LOC_Os03g51890 LOC_Os03g52100 LOC_Os03g52650 LOC_Os03g52820 LOC_Os03g53820 LOC_Os03g55164 LOC_Os03g55320 LOC_Os03g58250 LOC_Os03g58570 LOC_Os03g58800 LOC_Os03g59340 LOC_Os03g59880
LOC_Os03g62190 LOC_Os03g62224 LOC_Os03g62710 LOC_Os03g62740 LOC_Os03g62790 LOC_Os03g63000 LOC_Os04g02700 LOC_Os04g03150 LOC_Os04g03280 LOC_Os04g03470 LOC_Os04g03550 LOC_Os04g05830 LOC_Os04g07100 LOC_Os04g07440 LOC_Os04g07580 LOC_Os04g09830 LOC_Os04g09950 LOC_Os04g10270 LOC_Os04g10924 LOC_Os04g12180 LOC_Os04g13650 LOC_Os04g15800 LOC_Os04g15820 LOC_Os04g15920 LOC_Os04g19684
LOC_Os04g20990 LOC_Os04g21110 LOC_Os04g21790 LOC_Os04g21870 LOC_Os04g22640 LOC_Os04g23030 LOC_Os04g23970 LOC_Os04g24165 LOC_Os04g24510 LOC_Os04g25680 LOC_Os04g26330 LOC_Os04g26690 LOC_Os04g27310 LOC_Os04g27370 LOC_Os04g28350 LOC_Os04g28740 LOC_Os04g29090 LOC_Os04g29580 LOC_Os04g29850 LOC_Os04g33190 LOC_Os04g35114 LOC_Os04g35190 LOC_Os04g38830 LOC_Os04g39390 LOC_Os04g40360
LOC_Os04g42540 LOC_Os04g42920 LOC_Os04g43090 LOC_Os04g43230 LOC_Os04g43420 LOC_Os04g43500 LOC_Os04g43850 LOC_Os04g43916 LOC_Os04g44970 LOC_Os04g45950 LOC_Os04g47240 LOC_Os04g47730 LOC_Os04g48590 LOC_Os04g49500 LOC_Os04g51110 LOC_Os04g51530 LOC_Os04g53010 LOC_Os04g53720 LOC_Os04g53980 LOC_Os04g54780 LOC_Os04g54840 LOC_Os04g55430 LOC_Os04g55540 LOC_Os04g56240 LOC_Os04g57030
LOC_Os04g57310 LOC_Os04g57700 LOC_Os04g58850 LOC_Os04g59090 LOC_Os04g59280 LOC_Os05g01060 LOC_Os05g01210 LOC_Os05g01640 LOC_Os05g02790 LOC_Os05g03100 LOC_Os05g04380 LOC_Os05g04390 LOC_Os05g04400 LOC_Os05g05160 LOC_Os05g07330 LOC_Os05g07600 LOC_Os05g07780 LOC_Os05g10880 LOC_Os05g11580 LOC_Os05g12540 LOC_Os05g13750 LOC_Os05g14120 LOC_Os05g14760 LOC_Os05g15130 LOC_Os05g16000
LOC_Os05g16200 LOC_Os05g16640 LOC_Os05g18010 LOC_Os05g18180 LOC_Os05g19470 LOC_Os05g20270 LOC_Os05g20914 LOC_Os05g21110 LOC_Os05g21200 LOC_Os05g22480 LOC_Os05g23810 LOC_Os05g24330 LOC_Os05g24470 LOC_Os05g26160 LOC_Os05g28120 LOC_Os05g28240 LOC_Os05g29760 LOC_Os05g30170 LOC_Os05g30550 LOC_Os05g30695 LOC_Os05g31660 LOC_Os05g33370 LOC_Os05g34040 LOC_Os05g39270 LOC_Os05g39840
LOC_Os05g40600 LOC_Os05g41420 LOC_Os05g41460 LOC_Os05g41470 LOC_Os05g41550 LOC_Os05g41560 LOC_Os05g42030 LOC_Os05g43420 LOC_Os05g43582 LOC_Os05g43690 LOC_Os05g44620 LOC_Os05g44810 LOC_Os05g46010 LOC_Os05g46710 LOC_Os05g46910 LOC_Os05g47460 LOC_Os05g49340 LOC_Os05g49430 LOC_Os05g49890 LOC_Os06g01490 LOC_Os06g01860 LOC_Os06g03500 LOC_Os06g03710 LOC_Os06g04290 LOC_Os06g04490
LOC_Os06g05030 LOC_Os06g05410 LOC_Os06g06840 LOC_Os06g07380 LOC_Os06g07710 LOC_Os06g09090 LOC_Os06g09830 LOC_Os06g09840 LOC_Os06g10610 LOC_Os06g11570 LOC_Os06g12380 LOC_Os06g13850 LOC_Os06g13870 LOC_Os06g13990 LOC_Os06g14150 LOC_Os06g14840 LOC_Os06g17600 LOC_Os06g17810 LOC_Os06g17910 LOC_Os06g19590 LOC_Os06g20160 LOC_Os06g20340 LOC_Os06g21610 LOC_Os06g22710 LOC_Os06g22780
LOC_Os06g23840 LOC_Os06g24800 LOC_Os06g25750 LOC_Os06g25770 LOC_Os06g26320 LOC_Os06g27490 LOC_Os06g28090 LOC_Os06g28570 LOC_Os06g30080 LOC_Os06g30510 LOC_Os06g32830 LOC_Os06g33240 LOC_Os06g33360 LOC_Os06g36950 LOC_Os06g37790 LOC_Os06g37970 LOC_Os06g38320 LOC_Os06g38540 LOC_Os06g39560 LOC_Os06g40140 LOC_Os06g41710 LOC_Os06g42200 LOC_Os06g42400 LOC_Os06g42800 LOC_Os06g44170
LOC_Os06g44570 LOC_Os06g45190 LOC_Os06g45330 LOC_Os06g45800 LOC_Os06g45810 LOC_Os06g46990 LOC_Os06g48100 LOC_Os06g48710 LOC_Os06g49540 LOC_Os06g49960 LOC_Os06g51560 LOC_Os07g01050 LOC_Os07g01280 LOC_Os07g01510 LOC_Os07g02440 LOC_Os07g04000 LOC_Os07g04350 LOC_Os07g04770 LOC_Os07g04780 LOC_Os07g05140 LOC_Os07g05145 LOC_Os07g06500 LOC_Os07g06510 LOC_Os07g06740 LOC_Os07g06890
LOC_Os07g09350 LOC_Os07g10430 LOC_Os07g11270 LOC_Os07g12130 LOC_Os07g12670 LOC_Os07g12710 LOC_Os07g13130 LOC_Os07g13310 LOC_Os07g13370 LOC_Os07g14110 LOC_Os07g14780 LOC_Os07g15630 LOC_Os07g16070 LOC_Os07g17290 LOC_Os07g18020 LOC_Os07g18370 LOC_Os07g18610 LOC_Os07g18720 LOC_Os07g20200 LOC_Os07g20430 LOC_Os07g20660 LOC_Os07g20740 LOC_Os07g21970 LOC_Os07g22550 LOC_Os07g22560
LOC_Os07g24010 LOC_Os07g24320 LOC_Os07g24480 LOC_Os07g24560 LOC_Os07g24980 LOC_Os07g25640 LOC_Os07g25910 LOC_Os07g26840 LOC_Os07g27730 LOC_Os07g28090 LOC_Os07g28540 LOC_Os07g28650 LOC_Os07g30350 LOC_Os07g30660 LOC_Os07g31160 LOC_Os07g32390 LOC_Os07g33250 LOC_Os07g33850 LOC_Os07g34950 LOC_Os07g36280 LOC_Os07g36290 LOC_Os07g36660 LOC_Os07g36970 LOC_Os07g37610 LOC_Os07g37620
LOC_Os07g40590 LOC_Os07g41670 LOC_Os07g41680 LOC_Os07g41770 LOC_Os07g42290 LOC_Os07g43340 LOC_Os07g43600 LOC_Os07g44240 LOC_Os07g44460 LOC_Os07g45630 LOC_Os07g46240 LOC_Os07g47810 LOC_Os07g47870 LOC_Os07g48229 LOC_Os07g49020 LOC_Os07g49490 LOC_Os08g02930 LOC_Os08g03825 LOC_Os08g04070 LOC_Os08g04900 LOC_Os08g04910 LOC_Os08g09740 LOC_Os08g09780 LOC_Os08g10860 LOC_Os08g12380
LOC_Os08g12440 LOC_Os08g12610 LOC_Os08g12940 LOC_Os08g14730 LOC_Os08g15550 LOC_Os08g16230 LOC_Os08g16580 LOC_Os08g17250 LOC_Os08g17490 LOC_Os08g17860 LOC_Os08g19030 LOC_Os08g19860 LOC_Os08g19910 LOC_Os08g19950 LOC_Os08g20140 LOC_Os08g20590 LOC_Os08g21810 LOC_Os08g21970 LOC_Os08g22028 LOC_Os08g22920 LOC_Os08g23330 LOC_Os08g23920 LOC_Os08g23930 LOC_Os08g24720 LOC_Os08g25100
LOC_Os08g25860 LOC_Os08g25980 LOC_Os08g26390 LOC_Os08g26430 LOC_Os08g27790 LOC_Os08g28860 LOC_Os08g30100 LOC_Os08g30420 LOC_Os08g30550 LOC_Os08g30870 LOC_Os08g30910 LOC_Os08g30960 LOC_Os08g31160 LOC_Os08g32010 LOC_Os08g33560 LOC_Os08g35050 LOC_Os08g36520 LOC_Os08g36530 LOC_Os08g36940 LOC_Os08g37920 LOC_Os08g38150 LOC_Os08g38740 LOC_Os08g38760 LOC_Os08g38780 LOC_Os08g39860
LOC_Os08g40220 LOC_Os08g40340 LOC_Os08g40615 LOC_Os08g42120 LOC_Os08g42130 LOC_Os08g42830 LOC_Os08g44490 LOC_Os09g02060 LOC_Os09g02690 LOC_Os09g03100 LOC_Os09g03700 LOC_Os09g03990 LOC_Os09g04080 LOC_Os09g04140 LOC_Os09g04240 LOC_Os09g05110 LOC_Os09g06240 LOC_Os09g06360 LOC_Os09g06680 LOC_Os09g07300 LOC_Os09g08379 LOC_Os09g08525 LOC_Os09g08630 LOC_Os09g09360 LOC_Os09g09400
LOC_Os09g09990 LOC_Os09g10340 LOC_Os09g11440 LOC_Os09g11480 LOC_Os09g11640 LOC_Os09g12320 LOC_Os09g12950 LOC_Os09g13280 LOC_Os09g13690 LOC_Os09g14019 LOC_Os09g14230 LOC_Os09g14470 LOC_Os09g16490 LOC_Os09g16530 LOC_Os09g19860 LOC_Os09g19900 LOC_Os09g21990 LOC_Os09g23820 LOC_Os09g23899 LOC_Os09g23908 LOC_Os09g23930 LOC_Os09g23939 LOC_Os09g23948 LOC_Os09g23957 LOC_Os09g23966
LOC_Os09g23999 LOC_Os09g24008 LOC_Os09g24020 LOC_Os09g24029 LOC_Os09g24038 LOC_Os09g24100 LOC_Os09g24110 LOC_Os09g24120 LOC_Os09g24140 LOC_Os09g24150 LOC_Os09g24159 LOC_Os09g24760 LOC_Os09g25870 LOC_Os09g25934 LOC_Os09g26670 LOC_Os09g31490 LOC_Os09g35600 LOC_Os09g35630 LOC_Os09g36080 LOC_Os09g36735 LOC_Os09g36740 LOC_Os09g37160 LOC_Os09g37510 LOC_Os09g37958 LOC_Os09g39890
LOC_Os09g40010 LOC_Os09g40018 LOC_Os09g40030 LOC_Os09g40050 LOC_Os09g40060 LOC_Os10g01540 LOC_Os10g01940 LOC_Os10g02560 LOC_Os10g02650 LOC_Os10g02800 LOC_Os10g03080 LOC_Os10g03180 LOC_Os10g05240 LOC_Os10g06350 LOC_Os10g06400 LOC_Os10g08080 LOC_Os10g08319 LOC_Os10g08410 LOC_Os10g09529 LOC_Os10g10110 LOC_Os10g10970 LOC_Os10g11180 LOC_Os10g11330 LOC_Os10g11340 LOC_Os10g11980
LOC_Os10g12174 LOC_Os10g12470 LOC_Os10g12530 LOC_Os10g13550 LOC_Os10g13840 LOC_Os10g14940 LOC_Os10g15260 LOC_Os10g16670 LOC_Os10g17090 LOC_Os10g17300 LOC_Os10g17390 LOC_Os10g18550 LOC_Os10g18630 LOC_Os10g19210 LOC_Os10g20070 LOC_Os10g21060 LOC_Os10g21690 LOC_Os10g22560 LOC_Os10g23190 LOC_Os10g23860 LOC_Os10g24200 LOC_Os10g24220 LOC_Os10g25070 LOC_Os10g26230 LOC_Os10g26840
LOC_Os10g26850 LOC_Os10g27240 LOC_Os10g28070 LOC_Os10g28680 LOC_Os10g29514 LOC_Os10g29790 LOC_Os10g31820 LOC_Os10g33970 LOC_Os10g34810 LOC_Os10g34820 LOC_Os10g35400 LOC_Os10g36140 LOC_Os10g36710 LOC_Os10g36800 LOC_Os10g37350 LOC_Os10g38664 LOC_Os10g38730 LOC_Os10g38800 LOC_Os10g38920 LOC_Os10g41290 LOC_Os10g41920 LOC_Os10g41930 LOC_Os10g42660 LOC_Os11g01490 LOC_Os11g01620
LOC_Os11g01930 LOC_Os11g03100 LOC_Os11g04080 LOC_Os11g05040 LOC_Os11g05220 LOC_Os11g06940 LOC_Os11g07050 LOC_Os11g08090 LOC_Os11g08410 LOC_Os11g09000 LOC_Os11g09250 LOC_Os11g09410 LOC_Os11g10140 LOC_Os11g10170 LOC_Os11g10210 LOC_Os11g10310 LOC_Os11g11350 LOC_Os11g11850 LOC_Os11g12660 LOC_Os11g15070 LOC_Os11g15540 LOC_Os11g16510 LOC_Os11g16830 LOC_Os11g17160 LOC_Os11g18340
LOC_Os11g19120 LOC_Os11g20110 LOC_Os11g20300 LOC_Os11g20770 LOC_Os11g22330 LOC_Os11g23236 LOC_Os11g24270 LOC_Os11g24780 LOC_Os11g25370 LOC_Os11g26450 LOC_Os11g27780 LOC_Os11g28130 LOC_Os11g28290 LOC_Os11g28780 LOC_Os11g28800 LOC_Os11g31890 LOC_Os11g31910 LOC_Os11g33240 LOC_Os11g34650 LOC_Os11g34700 LOC_Os11g36030 LOC_Os11g36790 LOC_Os11g37180 LOC_Os11g38320 LOC_Os11g38420
LOC_Os11g38710 LOC_Os11g39530 LOC_Os11g39900 LOC_Os11g40050 LOC_Os11g41490 LOC_Os11g42780 LOC_Os11g43400 LOC_Os11g43860 LOC_Os11g43870 LOC_Os11g45380 LOC_Os11g46960 LOC_Os11g47390 LOC_Os11g47420 LOC_Os12g01270 LOC_Os12g02460 LOC_Os12g02620 LOC_Os12g03000 LOC_Os12g05950 LOC_Os12g06490 LOC_Os12g08070 LOC_Os12g08400 LOC_Os12g08440 LOC_Os12g08500 LOC_Os12g09250 LOC_Os12g10680
LOC_Os12g11310 LOC_Os12g12270 LOC_Os12g12620 LOC_Os12g14050 LOC_Os12g14280 LOC_Os12g16140 LOC_Os12g16180 LOC_Os12g17690 LOC_Os12g18070 LOC_Os12g18540 LOC_Os12g18660 LOC_Os12g19460 LOC_Os12g22400 LOC_Os12g23140 LOC_Os12g24170 LOC_Os12g24350 LOC_Os12g24820 LOC_Os12g24970 LOC_Os12g28070 LOC_Os12g28400 LOC_Os12g28590 LOC_Os12g28710 LOC_Os12g29120 LOC_Os12g30050 LOC_Os12g31940
LOC_Os12g32280 LOC_Os12g32284 LOC_Os12g33480 LOC_Os12g37980 LOC_Os12g38590 LOC_Os12g38600 LOC_Os12g38790 LOC_Os12g39030 LOC_Os12g39960 LOC_Os12g41200 LOC_Os12g41870 LOC_Os12g41890 LOC_Os12g42750 LOC_Os12g42780 LOC_Os12g42940 LOC_Os12g44300 PHT4;3
